UMP biosynthesis via de novo pathway in Clostridium acidisoli DSM 12555

Class: Pyrimidine metabolism. Proteins placed by automatic annotation (unreviewed entries).

Sub-pathway: (S)-dihydroorotate from bicarbonate
Step 1 of 3: carbamoyl-phosphate synthase (glutamine-hydrolyzing) (EC 6.3.5.5); glutaminase (EC 3.5.1.2). Genes: carA (SAMN02745134_02279, A0A1W1XLM2)
  hydrogencarbonate + L-glutamine + 2 ATP + H2O = carbamoyl phosphate + L-glutamate + 2 ADP + phosphate + 2 H(+) [RHEA:18633]
  L-glutamine + H2O = L-glutamate + NH4(+) [RHEA:15889]
Step 1 of 3: carbamoyl-phosphate synthase (glutamine-hydrolyzing) (EC 6.3.5.5); carbamoyl-phosphate synthase (ammonia) (EC 6.3.4.16). Genes: carB (SAMN02745134_02280, A0A1W1XL76)
  hydrogencarbonate + L-glutamine + 2 ATP + H2O = carbamoyl phosphate + L-glutamate + 2 ADP + phosphate + 2 H(+) [RHEA:18633]
  hydrogencarbonate + NH4(+) + 2 ATP = carbamoyl phosphate + 2 ADP + phosphate + 2 H(+) [RHEA:18029]
Step 2 of 3: aspartate carbamoyltransferase (EC 2.1.3.2). Genes: pyrB (SAMN02745134_02270, A0A1W1XLK2)
  carbamoyl phosphate + L-aspartate = N-carbamoyl-L-aspartate + phosphate + H(+) [RHEA:20013]
Step 3 of 3: dihydroorotase (EC 3.5.2.3). Genes: pyrC (SAMN02745134_02272, A0A1W1XL56)
  (S)-dihydroorotate + H2O = N-carbamoyl-L-aspartate + H(+) [RHEA:24296]

Sub-pathway: orotate from (S)-dihydroorotate (NAD(+) route)
Step 1 of 1: dihydroorotate dehydrogenase (NAD(+)) (EC 1.3.1.14). Genes: pyrD (SAMN02745134_02275, A0A1W1XLJ3)
  (S)-dihydroorotate + NAD(+) = orotate + NADH + H(+) [RHEA:13513]
  (S)-dihydroorotate + A = orotate + AH2 [RHEA:18073]

Sub-pathway: UMP from orotate
Step 1 of 2: orotate phosphoribosyltransferase (EC 2.4.2.10). Genes: pyrE (SAMN02745134_02276, A0A1W1XL52)
  orotidine 5'-phosphate + diphosphate = orotate + 5-phospho-alpha-D-ribose 1-diphosphate [RHEA:10380]
Step 2 of 2: orotidine-5'-phosphate decarboxylase (EC 4.1.1.23). Genes: pyrF (SAMN02745134_02273, A0A1W1XMD2)
  orotidine 5'-phosphate + H(+) = UMP + CO2 [RHEA:11596]

Not placed at a step:
Other members. Genes: pyrK (SAMN02745134_02274, A0A1W1XLG6)
